Organism: Vibrio nereis. Proteins placed by automatic annotation (unreviewed entries).

Sub-pathway: dimethylallyl diphosphate from (2E)-4-hydroxy-3-methylbutenyl diphosphate
Step 1 of 1: 4-hydroxy-3-methylbut-2-enyl diphosphate reductase (EC 1.17.7.4). Genes: ispH (AKJ17_01960, A0A0M0HSD2)
  dimethylallyl diphosphate + 2 oxidized [2Fe-2S]-[ferredoxin] + H2O = (2E)-4-hydroxy-3-methylbut-2-enyl diphosphate + 2 reduced [2Fe-2S]-[ferredoxin] + 2 H(+) [RHEA:24825]
  isopentenyl diphosphate + 2 oxidized [2Fe-2S]-[ferredoxin] + H2O = (2E)-4-hydroxy-3-methylbut-2-enyl diphosphate + 2 reduced [2Fe-2S]-[ferredoxin] + 2 H(+) [RHEA:24488]

Pathway: dimethylallyl diphosphate biosynthesis (isoprenoid biosynthesis) in Vibrio nereis.
